L-arginine biosynthesis in Marixanthomonas spongiae

Class: Amino-acid biosynthesis. Proteins placed by automatic annotation (unreviewed entries).

Sub-pathway: carbamoyl phosphate from bicarbonate
Step 1 of 1: carbamoyl-phosphate synthase (glutamine-hydrolyzing) (EC 6.3.5.5). Genes: carA (DDV96_13530, A0A2U0HWY1)
  hydrogencarbonate + L-glutamine + 2 ATP + H2O = carbamoyl phosphate + L-glutamate + 2 ADP + phosphate + 2 H(+) [RHEA:18633]
  L-glutamine + H2O = L-glutamate + NH4(+) [RHEA:15889]
